IMP biosynthesis via de novo pathway in Vagococcus entomophilus

Class: Purine metabolism. Proteins placed by automatic annotation (unreviewed entries).

Sub-pathway: IMP from 5-formamido-1-(5-phospho-D-ribosyl)imidazole-4-carboxamide
Step 1 of 1: IMP cyclohydrolase (EC 3.5.4.10); phosphoribosylaminoimidazolecarboxamide formyltransferase (EC 2.1.2.3). Genes: purH (CBF30_11560, A0A430AET7)
  IMP + H2O = 5-formamido-1-(5-phospho-D-ribosyl)imidazole-4-carboxamide [RHEA:18445]
  (6R)-10-formyltetrahydrofolate + 5-amino-1-(5-phospho-beta-D-ribosyl)imidazole-4-carboxamide = 5-formamido-1-(5-phospho-D-ribosyl)imidazole-4-carboxamide + (6S)-5,6,7,8-tetrahydrofolate [RHEA:22192]

Sub-pathway: N(1)-(5-phospho-D-ribosyl)glycinamide from 5-phospho-alpha-D-ribose 1-diphosphate
Step 1 of 2: amidophosphoribosyltransferase (EC 2.4.2.14). Genes: purF (CBF30_11545, A0A430AEQ6)
  5-phospho-beta-D-ribosylamine + L-glutamate + diphosphate = 5-phospho-alpha-D-ribose 1-diphosphate + L-glutamine + H2O [RHEA:14905]
Step 2 of 2: phosphoribosylamine--glycine ligase (EC 6.3.4.13). Genes: purD (CBF30_11565, A0A430AER9)
  5-phospho-beta-D-ribosylamine + glycine + ATP = N(1)-(5-phospho-beta-D-ribosyl)glycinamide + ADP + phosphate + H(+) [RHEA:17453]

Sub-pathway: N(2)-formyl-N(1)-(5-phospho-D-ribosyl)glycinamide from N(1)-(5-phospho-D-ribosyl)glycinamide (10-formyl THF route)
Step 1 of 1: phosphoribosylglycinamide formyltransferase 1 (EC 2.1.2.2). Genes: purN (CBF30_11555, A0A430AEV2)
  N(1)-(5-phospho-beta-D-ribosyl)glycinamide + (6R)-10-formyltetrahydrofolate = N(2)-formyl-N(1)-(5-phospho-beta-D-ribosyl)glycinamide + (6S)-5,6,7,8-tetrahydrofolate + H(+) [RHEA:15053]

Sub-pathway: 5-amino-1-(5-phospho-D-ribosyl)imidazole from N(2)-formyl-N(1)-(5-phospho-D-ribosyl)glycinamide
Step 1 of 2: phosphoribosylformylglycinamidine synthase (EC 6.3.5.3). Genes: purS (CBF30_11530, A0A430AES0), purL (CBF30_11540, A0A430AET3)
  N(2)-formyl-N(1)-(5-phospho-beta-D-ribosyl)glycinamide + L-glutamine + ATP + H2O = 2-formamido-N(1)-(5-O-phospho-beta-D-ribosyl)acetamidine + L-glutamate + ADP + phosphate + H(+) [RHEA:17129]
Step 1 of 2: phosphoribosylformylglycinamidine synthase (EC 6.3.5.3); glutaminase (EC 3.5.1.2). Genes: purQ (CBF30_11535, A0A430AEU8)
  N(2)-formyl-N(1)-(5-phospho-beta-D-ribosyl)glycinamide + L-glutamine + ATP + H2O = 2-formamido-N(1)-(5-O-phospho-beta-D-ribosyl)acetamidine + L-glutamate + ADP + phosphate + H(+) [RHEA:17129]
  L-glutamine + H2O = L-glutamate + NH4(+) [RHEA:15889]
Step 2 of 2: phosphoribosylformylglycinamidine cyclo-ligase (EC 6.3.3.1). Genes: purM (CBF30_11550, A0A430AER3)
  2-formamido-N(1)-(5-O-phospho-beta-D-ribosyl)acetamidine + ATP = 5-amino-1-(5-phospho-beta-D-ribosyl)imidazole + ADP + phosphate + H(+) [RHEA:23032]

Sub-pathway: 5-amino-1-(5-phospho-D-ribosyl)imidazole-4-carboxylate from 5-amino-1-(5-phospho-D-ribosyl)imidazole (N5-CAIR route)
Step 1 of 2: 5-(carboxyamino)imidazole ribonucleotide synthase (EC 6.3.4.18). Genes: purK (CBF30_11515, A0A430AES5)
  5-amino-1-(5-phospho-beta-D-ribosyl)imidazole + hydrogencarbonate + ATP = 5-carboxyamino-1-(5-phospho-D-ribosyl)imidazole + ADP + phosphate + 2 H(+) [RHEA:19317]
Step 2 of 2: 5-(carboxyamino)imidazole ribonucleotide mutase (EC 5.4.99.18). Genes: purE (CBF30_11510, A0A430AEQ9)
  5-carboxyamino-1-(5-phospho-D-ribosyl)imidazole + H(+) = 5-amino-1-(5-phospho-D-ribosyl)imidazole-4-carboxylate [RHEA:13193]

Sub-pathway: 5-amino-1-(5-phospho-D-ribosyl)imidazole-4-carboxamide from 5-amino-1-(5-phospho-D-ribosyl)imidazole-4-carboxylate
Step 1 of 2: phosphoribosylaminoimidazolesuccinocarboxamide synthase (EC 6.3.2.6). Genes: purC (CBF30_11525, A0A430AEP8)
  5-amino-1-(5-phospho-D-ribosyl)imidazole-4-carboxylate + L-aspartate + ATP = (2S)-2-[5-amino-1-(5-phospho-beta-D-ribosyl)imidazole-4-carboxamido]succinate + ADP + phosphate + 2 H(+) [RHEA:22628]
Step 2 of 2: adenylosuccinate lyase (EC 4.3.2.2). Genes: CBF30_11520 (A0A430AES2)
  N(6)-(1,2-dicarboxyethyl)-AMP = fumarate + AMP [RHEA:16853]
  (2S)-2-[5-amino-1-(5-phospho-beta-D-ribosyl)imidazole-4-carboxamido]succinate = 5-amino-1-(5-phospho-beta-D-ribosyl)imidazole-4-carboxamide + fumarate [RHEA:23920]
